Ornithobacterium rhinotracheale 97
==================================

Carbohydrate-active enzymes of this genome, by CAZy family (locus or protein name [GenBank protein]).
Taxonomy ID: 28251
Lineage: cellular organisms; Bacteria; Pseudomonadati; FCB group; Bacteroidota/Chlorobiota group; Bacteroidota; Flavobacteriia; Flavobacteriales; Weeksellaceae; Ornithobacterium
Glycoside Hydrolases (GH) in 42 proteins; GlycosylTransferases (GT) in 28 proteins; Polysaccharide Lyases (PL) in 3 proteins; Carbohydrate Esterases (CE) in 3 proteins; Carbohydrate-Binding Modules (CBM) in 10 proteins

GH2 (3): MT999_00130 [UOH65853.1]; MT999_02665 [UOH66330.1]; MT999_03785 [UOH66976.1]
GH2+CBM32 (1): MT999_11475 [UOH67007.1]
GH3 (1): MT999_06610 [UOH64882.1]
GH13 (2): MT999_02695 [UOH66336.1]; MT999_07710 [UOH65080.1]
GH18 (3): MT999_06835 [UOH64921.1]; MT999_02200 [UOH66239.1]; MT999_02225 [UOH66244.1]
GH19 (5): MT999_07025 [UOH64955.1]; MT999_07215 [UOH64991.1]; MT999_00995 [UOH66010.1]; MT999_10905 [UOH65687.1]; MT999_11120 [UOH65728.1]
GH20 (3): MT999_02830 [UOH66362.1]; MT999_03790 [UOH66535.1]; MT999_05685 (fragment) [UOH66905.1]
GH24 (1): MT999_03670 [UOH66514.1]
GH27 (1): MT999_06430 [UOH64851.1]
GH27+CBM35 (1): MT999_07775 [UOH65093.1]
GH29 (2): MT999_06625 [UOH64885.1]; MT999_05060 [UOH66785.1]
GH31+CBM32 (1): MT999_06560 [UOH64876.1]
GH33 (1): MT999_02690 [UOH66335.1]
GH73+CBM50 (1): MT999_11170 [UOH65738.1]
GH84 (1): MT999_11565 [UOH65811.1]
GH88 (1): MT999_02630 [UOH66323.1]
GH92 (3): MT999_00145 [UOH65856.1]; MT999_07925 [UOH65122.1]; MT999_03740 [UOH66528.1]
GH97 (2): MT999_06845 [UOH64923.1]; MT999_07125 [UOH64974.1]
GH109 (1): MT999_01675 [UOH66139.1]
GH125 (1): MT999_05140 [UOH66800.1]
GH130 (1): MT999_02825 [UOH66361.1]
GH154 (1): MT999_04770 [UOH66729.1]
GH171 (1): MT999_00090 (fragment) [UOH65847.1]
GHnc (1): MT999_08935 [UOH65311.1]
GT2 (10): MT999_09755 [UOH65470.1]; MT999_00355 [UOH65895.1]; MT999_10245 [UOH65563.1]; MT999_06440 [UOH64853.1]; MT999_10255 [UOH65565.1]; MT999_09740 [UOH65467.1]; MT999_05170 [UOH66806.1]; MT999_05830 [UOH66933.1]; MT999_10505 [UOH67003.1]; MT999_05165 [UOH66805.1]
GT4 (4): MT999_09760 [UOH65471.1]; MT999_06615 (BshA) [UOH64883.1]; MT999_10230 [UOH65560.1]; MT999_09765 [UOH65472.1]
GT5 (2): MT999_10640 (fragment) [UOH65639.1]; MT999_04900 [UOH66755.1]
GT9 (1): MT999_00060 [UOH65841.1]
GT19 (1): MT999_00330 (LpxB) [UOH65890.1]
GT28 (1): MT999_11510 (MurG) [UOH65800.1]
GT30 (1): MT999_01525 [UOH66112.1]
GT35 (1): MT999_01200 (GlgP) [UOH66050.1]
GT51 (2): MT999_08795 (MtgA) [UOH65284.1]; MT999_10690 [UOH65649.1]
GT100 (1): MT999_09735 [UOH65466.1]
GT119 (2): MT999_09620 (RodA) [UOH66994.1]; MT999_11515 [UOH65801.1]
GT122 (1): MT999_09750 [UOH65469.1]
GTnc (1): MT999_05055 [UOH66784.1]
PL8 (3): MT999_06620 [UOH64884.1]; MT999_09395 [UOH65401.1]; MT999_09400 [UOH65402.1]
CE4 (1): MT999_03255 [UOH66436.1]
CE11 (1): MT999_09970 [UOH65512.1]
CE14 (1): MT999_05335 (Bshb1) [UOH66839.1]
CBM20+CBM20+GH77 (1): MT999_02585 [UOH66314.1]
CBM32 (2): MT999_09465 [UOH65415.1]; MT999_04875 [UOH66750.1]
CBM48+GH13 (2): MT999_01705 (GlgX) [UOH66145.1]; MT999_03435 [UOH66469.1]
CBM50+CBM50+CBM50+CBM50 (1): MT999_02035 [UOH66209.1]